EMBL GEMs Petrimonas mucosa: Oxidative Phosphorylation
Organism: Petrimonas mucosa
13 reactions and 12 genes.
The model file names no subsystems; reactions are grouped by the subsystem or pathway that their identifiers have in BiGG, VMH, KEGG or MetaCyc, so a group may be only a fragment of its pathway.

reaction | equation | compartment | EC | gene rule | PMID
CYTBD: Cytochrome oxidase bd (ubiquinol-8: 2 protons) | 2 H+ [cytosol] + 0.5 O2 [cytosol] + Ubiquinol-8 [cytosol] => H2O [cytosol] + Ubiquinone-8 [cytosol] + 2 H+ [extracellular space] | several | - | WP_071137209.1 and WP_071137210.1 | -
CYTBDpp: Cytochrome oxidase bd (ubiquinol-8: 2 protons) (periplasm) | 2 H+ [cytosol] + 0.5 O2 [cytosol] + Ubiquinol-8 [cytosol] => H2O [cytosol] + Ubiquinone-8 [cytosol] + 2 H+ [periplasm] | several | - | WP_071137209.1 and WP_071137210.1 | -
G3PD5: Glycerol-3-phosphate dehydrogenase (ubiquinone-8) | Glycerol 3-phosphate + Ubiquinone-8 => Dihydroxyacetone phosphate + Ubiquinol-8 | cytosol | - | WP_071137220.1 | -
GLCDpp: Glucose dehydrogenase (ubiquinone-8 as acceptor) (periplasm) | Ubiquinone-8 [cytosol] + D-Glucose [periplasm] + H2O [periplasm] => Ubiquinol-8 [cytosol] + D-Gluconate [periplasm] + H+ [periplasm] | several | - | WP_071137527.1 or WP_083373413.1 | -
NADTRHD: NAD transhydrogenase | NAD+ + NADPH => NADH + NADP+ | cytosol | 1.6.1.3 | WP_071137219.1 or (WP_071137213.1 and WP_071137215.1) | -
SUCD4: Succinate dehyrdogenase | FADH2 + Ubiquinone-8 => FAD + Ubiquinol-8 | cytosol | - | - | -
THD2: NAD(P) transhydrogenase | NADH [cytosol] + NADP+ [cytosol] + 2 H+ [extracellular space] => 2 H+ [cytosol] + NAD+ [cytosol] + NADPH [cytosol] | several | 1.6.1.1 | WP_071137213.1 and WP_071137215.1 | -
THD2pp: NAD(P) transhydrogenase (periplasm) | NADH [cytosol] + NADP+ [cytosol] + 2 H+ [periplasm] => 2 H+ [cytosol] + NAD+ [cytosol] + NADPH [cytosol] | several | 1.6.1.1 | WP_071137213.1 and WP_071137215.1 | -
TRDR: Thioredoxin reductase (NADPH) | H+ + NADPH + Oxidized thioredoxin => NADP+ + Reduced thioredoxin | cytosol | 1.8.1.9 | WP_071137797.1 or WP_071138285.1 or WP_083373114.1 or (WP_071135669.1 and WP_071137797.1) or (WP_071137797.1 and WP_071138285.1) | -
CYTBD2pp: Cytochrome oxidase bd (menaquinol-8: 2 protons) (periplasm) | 2 H+ [cytosol] + Menaquinol 8 [cytosol] + 0.5 O2 [cytosol] => H2O [cytosol] + Menaquinone 8 [cytosol] + 2 H+ [periplasm] | several | - | WP_071137209.1 and WP_071137210.1 | -
G3PD6: Glycerol-3-phosphate dehydrogenase (menaquinone-8) | Glycerol 3-phosphate + Menaquinone 8 => Dihydroxyacetone phosphate + Menaquinol 8 | cytosol | - | WP_071137220.1 | -
G3PD7: Glycerol-3-phosphate dehydrogenase (demethylmenaquinone-8) | 2-Demethylmenaquinone 8 + Glycerol 3-phosphate => 2-Demethylmenaquinol 8 + Dihydroxyacetone phosphate | cytosol | 1.1.99.5 | WP_071137220.1 | -
TMAOR2e: Trimethylamine N-oxide reductase (demethylmenaquinol 8) | 2-Demethylmenaquinol 8 [cytosol] + H+ [extracellular space] + Trimethylamine N-oxide [extracellular space] => 2-Demethylmenaquinone 8 [cytosol] + H2O [extracellular space] + Trimethylamine [extracellular space] | several | - | - | -

Genes: WP_071137209.1, WP_071137210.1, WP_071137220.1, WP_071137527.1, WP_083373413.1, WP_071137219.1, WP_071137213.1, WP_071137215.1, WP_071137797.1, WP_071138285.1, WP_083373114.1, WP_071135669.1